Sphingolipid metabolism - Corynebacterium choanae
KEGG pathway ccho00600
Organism: Corynebacterium choanae (Prokaryotes > Bacteria > Actinomycetota > Corynebacterium)
Projected from a reference pathway through KEGG orthologs, so not all of it need apply to this organism.
Class: Metabolism > Lipid metabolism

Reactions:
GM4 => Galactosylceramide. Galactosylceramide + N-Acetylneuraminate <=> GM4 + H2O (R04018, EC 3.2.1.18). Catalysed by sialidase-1: nanA (CCHOA_05190).
GM3 => Lactosylceramide. Lactosylceramide + N-Acetylneuraminate <=> GM3 + H2O (R03491, EC 3.2.1.18). Catalysed by sialidase-1: nanA.
